3-deoxy-D-manno-octulosonate biosynthesis in Tenacibaculum lutimaris

Class: Carbohydrate biosynthesis. Proteins placed by automatic annotation (unreviewed entries).

Sub-pathway: 3-deoxy-D-manno-octulosonate from D-ribulose 5-phosphate
Step 2 of 3: 3-deoxy-8-phosphooctulonate synthase (EC 2.5.1.55). Genes: C8N26_1235 (A0A420E396)
  D-arabinose 5-phosphate + phosphoenolpyruvate + H2O = 3-deoxy-alpha-D-manno-2-octulosonate-8-phosphate + phosphate [RHEA:14053]
